EMBL GEMs Massilia namucuonensis CGMCC 1 11014: Anaplerotic Reactions
Organism: Massilia namucuonensis CGMCC 1 11014
7 reactions and 8 genes.
The model file names no subsystems; reactions are grouped by the subsystem or pathway that their identifiers have in BiGG, VMH, KEGG or MetaCyc, so a group may be only a fragment of its pathway.

- Isocitrate → Glyoxylate + Succinate in the cytosol. Isocitrate lyase (EC 4.1.3.1), encoded by WP_093555633.1.
- Acetyl-CoA + Glyoxylate + H2O → CoA + H+ + L-Malate in the cytosol. Malate synthase (EC 2.3.3.9), encoded by WP_093555045.1.
- L-Malate + NADP+ → CO2 + NADPH + Pyruvate in the cytosol. Malic enzyme (NADP) (EC 1.1.1.40), encoded by WP_093557058.1 or WP_093559744.1.
- H2O + Diphosphate → H+ + 2 Phosphate in the cytosol. Inorganic diphosphatase (EC 3.6.1.1), encoded by WP_093555981.1 or WP_093558012.1.
- H2O + Inorganic triphosphate → H+ + Phosphate + Diphosphate in the cytosol. Inorganic triphosphatase (EC 3.6.1.25), encoded by WP_093558012.1.
- CO2 + H2O + Phosphoenolpyruvate → H+ + Oxaloacetate + Phosphate in the cytosol. Phosphoenolpyruvate carboxylase (EC 4.1.1.31), encoded by WP_093555975.1.
- ATP + Oxaloacetate → ADP + CO2 + Phosphoenolpyruvate in the cytosol. Phosphoenolpyruvate carboxykinase (EC 4.1.1.49), encoded by WP_093557635.1.